One subsystem of Gut microbiome atlas model msp_0673, a genome-scale metabolic model of unclassified Clostridiales 4 (metagenomic species pangenome msp_0673): 4 reactions.
The model file names no subsystems; reactions are grouped by the subsystem or pathway that their identifiers have in BiGG, VMH, KEGG or MetaCyc, so a group may be only a fragment of its pathway.

- Phosphoenolpyruvate => H+ + 3-Phosphonopyruvate in the cytosol. Phosphoenolpyruvate 2,3-phosphonomutase (EC 5.4.2.9), no gene assigned.
- H+ + 3-Phosphonopyruvate => CO2 + Phosphonoacetaldehyde in the cytosol. 3-phosphonopyruvate carboxy-lyase (EC 4.1.1.82), no gene assigned.
- Pyruvate + Ciliatine <=> L-Alanine + Phosphonoacetaldehyde in the cytosol. (2-Aminoethyl)phosphonate:pyruvate aminotransferase (EC 2.6.1.37), no gene assigned.
- Acetyl-CoA + Demethylphosphinothricin <=> CoA + N-Adpt in the cytosol. acetyl-CoA:demethylphosphinothricin N-acetyltransferase (EC 2.3.1.-, 2.3.1.183), no gene assigned.

Subsystem: Phosphonate and phosphinate metabolism